C5-Branched dibasic acid metabolism - Caldilinea aerophila
KEGG pathway cap00660
Organism: Caldilinea aerophila (Prokaryotes > Bacteria > Chloroflexota > Caldilinea)
Derived from the reference map by orthology, which does not show that the pathway is active here.
Class: Metabolism > Carbohydrate metabolism

## Isoleucine biosynthesis, pyruvate => 2-oxobutanoate (module M00535, partly present)
(1) Pyruvate => (R)-2-Methylmalate. Reaction R07399. No gene is listed for this step.
(2) (R)-2-Methylmalate <=> 2-Methylmaleate. (R)-2-Methylmalate <=> 2-Methylmaleate + H2O (R03896, EC 4.2.1.35). Catalysed by 3-isopropylmalate/(R)-2-methylmalate dehydratase large subunit: leuC (CLDAP_26590), leuC (CLDAP_04800); 3-isopropylmalate/(R)-2-methylmalate dehydratase small subunit: leuD (CLDAP_04810), leuD (CLDAP_26580).
(3) 2-Methylmaleate <=> D-erythro-3-Methylmalate. 2-Methylmaleate + H2O <=> D-erythro-3-Methylmalate (R03898, EC 4.2.1.35). Catalysed by 3-isopropylmalate/(R)-2-methylmalate dehydratase large subunit: leuC; 3-isopropylmalate/(R)-2-methylmalate dehydratase small subunit: leuD.
(4) D-erythro-3-Methylmalate <=> 2-Oxobutanoate. 2-Oxobutanoate + CO2 + NADH + H+ <=> D-erythro-3-Methylmalate + NAD+ (R00994, EC 1.1.1.85). Catalysed by 3-isopropylmalate dehydrogenase: leuB (CLDAP_31280).

## Further reactions
  Pyruvate => (S)-2-Acetolactate. (S)-2-Acetolactate + CO2 <=> 2 Pyruvate (R00226, EC 2.2.1.6). Catalysed by acetolactate synthase I/II/III large subunit: ilvB (CLDAP_34100); acetolactate synthase I/III small subunit: ilvN (CLDAP_34090).
  Itaconate <=> Itaconyl-CoA. ATP + Itaconate + CoA <=> ADP + Orthophosphate + Itaconyl-CoA (R02404, EC 6.2.1.5). Catalysed by succinyl-CoA synthetase alpha subunit: sucD (CLDAP_18020); succinyl-CoA synthetase beta subunit: sucC (CLDAP_18010).
